# RNA biosynthesis > RNA polymerase III-dependent transcription > regulatory protein (MAF1)

Organism: Glycine max
Source: MapMan bin assignment (PLAZA 5.0)

Genes assigned to this bin (2):
- LOC100793357 (repressor of RNA polymerase III transcription MAF1 homolog)
- LOC100793226 (repressor of RNA polymerase III transcription MAF1 homolog)

Identifier: 15.4.7
Parent bin: RNA biosynthesis > RNA polymerase III-dependent transcription
